Selenocysteinyl-tRNA(Sec) biosynthesis in Sodalis praecaptivus

Class: Aminoacyl-tRNA biosynthesis. Proteins placed by automatic annotation (unreviewed entries).

Sub-pathway: L-seryl-tRNA(Sec) from L-serine and tRNA(Sec)
Step 1 of 1: serine--tRNA ligase (EC 6.1.1.11). Genes: serS (Sant_2641, W0HV66)
  tRNA(Sec) + L-serine + ATP = L-seryl-tRNA(Sec) + AMP + diphosphate + H(+) [RHEA:42580]
  tRNA(Ser) + L-serine + ATP = L-seryl-tRNA(Ser) + AMP + diphosphate + H(+) [RHEA:12292]
